MapMan bin: Carbohydrate metabolism > starch metabolism > granule initiation > initiation factor (PTST2)
Species: Setaria viridis
Database: MapMan bin assignment (PLAZA 5.0)
Identifier: 3.2.1.1
Parent bin: Carbohydrate metabolism > starch metabolism > granule initiation

Genes assigned to this bin (1):
- LOC117836587 (protein FLOURY ENDOSPERM 6, chloroplastic)
